KDO(2)-lipid A biosynthesis in Aeromonas molluscorum 848

Class: Glycolipid biosynthesis. Proteins placed by automatic annotation (unreviewed entries).

Sub-pathway: KDO(2)-lipid A from CMP-3-deoxy-D-manno-octulosonate and lipid IV(A)
Step 3 of 4: Kdo2-lipid IVA acyltransferase (EC 2.3.1.241). Genes: lpxL (G113_04693, R1HCY5)
  an alpha-Kdo-(2->4)-alpha-Kdo-(2->6)-lipid IVA + a fatty acyl-[ACP] = an alpha-Kdo-(2->4)-alpha-Kdo-(2->6)-(acyl)-lipid IVA + holo-[ACP] [RHEA:69396]
